Pathway: Purine metabolism - Spiroplasma mirum ATCC 29335 SMCA
KEGG pathway smia00230
Organism: Spiroplasma mirum ATCC 29335 SMCA (Prokaryotes > Bacteria > Mycoplasmatota > Spiroplasma)
Projected from a reference pathway through KEGG orthologs, so not all of it need apply to this organism.
Class: Metabolism > Nucleotide metabolism

## Guanine ribonucleotide biosynthesis, IMP => GDP,GTP (module M00050, partly present)
1. IMP => Xanthosine 5'-phosphate. IMP + NAD+ + H2O <=> Xanthosine 5'-phosphate + NADH + H+ (R01130, EC 1.1.1.205). Catalysed by IMP dehydrogenase: P344_07145.
2. Xanthosine 5'-phosphate => GMP. ATP + Xanthosine 5'-phosphate + Ammonia <=> AMP + Diphosphate + GMP (R01230, EC 6.3.5.2). Catalysed by GMP synthase (glutamine-hydrolysing): P344_05905. Alternatively: ATP + Xanthosine 5'-phosphate + L-Glutamine + H2O <=> AMP + Diphosphate + GMP + L-Glutamate (R01231, EC 6.3.5.2). Catalysed by GMP synthase (glutamine-hydrolysing): P344_05905.
3. GMP <=> GDP. ATP + GMP <=> ADP + GDP (R00332, EC 2.7.4.8). Catalysed by guanylate kinase: P344_05225.
4. GDP <=> GTP. Reaction R00330. No gene is listed for this step.

## Adenine ribonucleotide biosynthesis, IMP => ADP,ATP (module M00049, partly present)
1. IMP => N6-(1,2-Dicarboxyethyl)-AMP. GTP + IMP + L-Aspartate <=> GDP + Orthophosphate + N6-(1,2-Dicarboxyethyl)-AMP (R01135, EC 6.3.4.4). Catalysed by adenylosuccinate synthase: P344_01420.
2. N6-(1,2-Dicarboxyethyl)-AMP => AMP. N6-(1,2-Dicarboxyethyl)-AMP <=> Fumarate + AMP (R01083, EC 4.3.2.2). Catalysed by adenylosuccinate lyase: P344_01425.
3. AMP <=> ADP. ATP + AMP <=> 2 ADP (R00127, EC 2.7.4.3). Catalysed by adenylate kinase: P344_01780.
4. ADP <=> ATP. Reaction R00331. No gene is listed for this step.

## Further reactions
1-(5'-Phosphoribosyl)-5-amino-4-(N-succinocarboxamide)-imidazole <=> 1-(5'-Phosphoribosyl)-5-amino-4-imidazolecarboxamide. 1-(5'-Phosphoribosyl)-5-amino-4-(N-succinocarboxamide)-imidazole <=> Fumarate + 1-(5'-Phosphoribosyl)-5-amino-4-imidazolecarboxamide (R04559, EC 4.3.2.2). Catalysed by adenylosuccinate lyase: P344_01425.
Inosine <=> Hypoxanthine. Inosine + Orthophosphate <=> Hypoxanthine + alpha-D-Ribose 1-phosphate (R01863, EC 2.4.2.1). Catalysed by purine-nucleoside phosphorylase: P344_01885.
Guanosine <=> Guanine. Guanosine + Orthophosphate <=> Guanine + alpha-D-Ribose 1-phosphate (R02147, EC 2.4.2.1). Catalysed by purine-nucleoside phosphorylase: P344_01885.
D-Ribose 5-phosphate => 5-Phospho-alpha-D-ribose 1-diphosphate. ATP + D-Ribose 5-phosphate <=> AMP + 5-Phospho-alpha-D-ribose 1-diphosphate (R01049, EC 2.7.6.1). Catalysed by ribose-phosphate pyrophosphokinase: P344_06125.
1-(5'-Phosphoribosyl)-5-amino-4-imidazolecarboxamide <=> 5-Amino-4-imidazolecarboxyamide. 1-(5'-Phosphoribosyl)-5-amino-4-imidazolecarboxamide + Diphosphate <=> 5-Amino-4-imidazolecarboxyamide + 5-Phospho-alpha-D-ribose 1-diphosphate (R04378, EC 2.4.2.7). Catalysed by adenine phosphoribosyltransferase: P344_02910.
Hypoxanthine => IMP. IMP + Diphosphate <=> Hypoxanthine + 5-Phospho-alpha-D-ribose 1-diphosphate (R01132, EC 2.4.2.8). Catalysed by hypoxanthine phosphoribosyltransferase: P344_05485, P344_05910.
Adenine <=> Deoxyadenosine. Deoxyadenosine + Orthophosphate <=> Adenine + 2-Deoxy-D-ribose 1-phosphate (R02557, EC 2.4.2.1). Catalysed by purine-nucleoside phosphorylase: P344_01885.
Deoxyadenosine => dAMP. ATP + Deoxyadenosine <=> ADP + dAMP (R02089, EC 2.7.1.76). Catalysed by deoxyadenosine/deoxycytidine kinase: P344_02610.
dAMP <=> dADP. ATP + dAMP <=> ADP + dADP (R01547, EC 2.7.4.3). Catalysed by adenylate kinase: P344_01780.
Deoxyinosine <=> Hypoxanthine. Deoxyinosine + Orthophosphate <=> Hypoxanthine + 2-Deoxy-D-ribose 1-phosphate (R02748, EC 2.4.2.1). Catalysed by purine-nucleoside phosphorylase: P344_01885.
AMP <=> Adenine. AMP + Diphosphate <=> Adenine + 5-Phospho-alpha-D-ribose 1-diphosphate (R00190, EC 2.4.2.7). Catalysed by adenine phosphoribosyltransferase: P344_02910.
Adenosine <=> Adenine. Adenosine + Orthophosphate <=> Adenine + alpha-D-Ribose 1-phosphate (R01561, EC 2.4.2.1). Catalysed by purine-nucleoside phosphorylase: P344_01885.
Xanthine => Xanthosine 5'-phosphate. Xanthosine 5'-phosphate + Diphosphate <=> Xanthine + 5-Phospho-alpha-D-ribose 1-diphosphate (R02142, EC 2.4.2.8). Catalysed by hypoxanthine phosphoribosyltransferase: P344_05485, P344_05910.
Xanthosine <=> Xanthine. Xanthosine + Orthophosphate <=> Xanthine + alpha-D-Ribose 1-phosphate (R02297, EC 2.4.2.1). Catalysed by purine-nucleoside phosphorylase: P344_01885.
Carbamoyl phosphate => HCO3- + Ammonia. ATP + Ammonia + HCO3- <=> ADP + Carbamoyl phosphate + H2O (R00150, EC 2.7.2.2). Catalysed by carbamate kinase: P344_01085.
ADP => dADP. dADP + Thioredoxin disulfide + H2O <=> Thioredoxin + ADP (R02017, EC 1.17.4.1). Catalysed by ribonucleoside-diphosphate reductase alpha chain: P344_02225, P344_04435; ribonucleoside-diphosphate reductase beta chain: P344_04445.
GMP => IMP. IMP + Ammonia + NADP+ <=> GMP + NADPH + H+ (R01134, EC 1.7.1.7). Catalysed by GMP reductase: P344_04605.
Guanine => GMP. GMP + Diphosphate <=> Guanine + 5-Phospho-alpha-D-ribose 1-diphosphate (R01229, EC 2.4.2.8). Catalysed by hypoxanthine phosphoribosyltransferase: P344_05485, P344_05910.
GDP => dGDP. dGDP + Thioredoxin disulfide + H2O <=> GDP + Thioredoxin (R02019, EC 1.17.4.1). Catalysed by ribonucleoside-diphosphate reductase alpha chain: P344_02225, P344_04435; ribonucleoside-diphosphate reductase beta chain: P344_04445.
dGTP => dGMP. dGTP + H2O <=> dGMP + Diphosphate (R01855, EC 3.6.1.-). Catalysed by XTP/dITP diphosphohydrolase: P344_03935.
dGMP <=> dGDP. ATP + dGMP <=> ADP + dGDP (R02090, EC 2.7.4.8). Catalysed by guanylate kinase: P344_05225.
N6-Succino-2-amino-2'-deoxyadenylate => dZMP. N6-Succino-2-amino-2'-deoxyadenylate <=> dZMP + Fumarate (R12851, EC 4.3.2.2). Catalysed by adenylosuccinate lyase: P344_01425.
dZMP => dZDP. dZMP + ATP <=> dZDP + ADP (R12852, EC 2.7.4.8). Catalysed by guanylate kinase: P344_05225.
Deoxyguanosine <=> Guanine. Deoxyguanosine + Orthophosphate <=> Guanine + 2-Deoxy-D-ribose 1-phosphate (R01969, EC 2.4.2.1). Catalysed by purine-nucleoside phosphorylase: P344_01885.
GTP => Guanosine 3'-diphosphate 5'-triphosphate. ATP + GTP <=> AMP + Guanosine 3'-diphosphate 5'-triphosphate (R00429, EC 2.7.6.5). Catalysed by GTP diphosphokinase / guanosine-3',5'-bis(diphosphate) 3'-diphosphatase: P344_02915.
Guanosine 3',5'-bis(diphosphate) <=> GDP. Guanosine 3',5'-bis(diphosphate) + H2O <=> GDP + Diphosphate (R00336, EC 3.1.7.2). Catalysed by GTP diphosphokinase / guanosine-3',5'-bis(diphosphate) 3'-diphosphatase: P344_02915.
ITP => IMP. ITP + H2O <=> IMP + Diphosphate (R00720, EC 3.6.1.66). Catalysed by XTP/dITP diphosphohydrolase: P344_03935.
alpha-D-Ribose 1-phosphate <=> D-Ribose 5-phosphate (R01057, EC 5.4.2.2). Catalysed by phosphoglucomutase: P344_05870.
XTP => Xanthosine 5'-phosphate. XTP + H2O <=> Xanthosine 5'-phosphate + Diphosphate (R02720, EC 3.6.1.66). Catalysed by XTP/dITP diphosphohydrolase: P344_03935.
dITP => 2'-Deoxyinosine 5'-phosphate. dITP + H2O <=> 2'-Deoxyinosine 5'-phosphate + Diphosphate (R03531, EC 3.6.1.66). Catalysed by XTP/dITP diphosphohydrolase: P344_03935.
2',3'-Cyclic AMP => 3'-AMP. 2',3'-Cyclic AMP + H2O <=> 3'-AMP (R03537, EC 3.1.4.16). Catalysed by 2',3'-cyclic-nucleotide 2'-phosphodiesterase: P344_00725.
2',3'-Cyclic GMP => Guanosine 3'-phosphate. 2',3'-Cyclic GMP + H2O <=> Guanosine 3'-phosphate (R05135, EC 3.1.4.16). Catalysed by 2',3'-cyclic-nucleotide 2'-phosphodiesterase: P344_00725.

## Compounds on the reference map, across all species
ATP; ADP; CO2; Ammonia; AMP; GDP; Glycine; DNA; GTP; RNA; Glyoxylate; 3'-Phosphoadenylyl sulfate; Adenosine 3',5'-bisphosphate; Sulfate; L-Glutamine; ITP; Urea; IDP; D-Ribose 5-phosphate; 5-Phospho-alpha-D-ribose 1-diphosphate; IMP; dATP; GMP; Adenine; Carbamoyl phosphate; dADP; Oxalate; Adenosine; Adenylyl sulfate; Guanine; Hypoxanthine; dGTP; HCO3-; Inosine; ADP-ribose; Deoxyguanosine; dAMP; dGDP; dGMP; Urate; Xanthine; Guanosine; Allantoate; Deoxyadenosine; 3',5'-Cyclic AMP; (S)-Ureidoglycolate; alpha-D-Ribose 1-phosphate; Xanthosine 5'-phosphate; XTP; Oxalureate; 3',5'-Cyclic GMP; Guanosine 3',5'-bis(diphosphate); P1,P4-Bis(5'-adenosyl)tetraphosphate; P1,P4-Bis(5'-guanosyl) tetraphosphate; dIDP; dITP; 3'-AMP; Oxamate; Xanthosine; (S)-Ureidoglycine; (R)(-)-Allantoin; (S)-Allantoin; 2',3'-Cyclic AMP; N-Formiminoglycine; 5-Phosphoribosylamine; Aminoimidazole ribotide; Adenosine tetraphosphate; Inosine 5'-tetraphosphate; N6-(1,2-Dicarboxyethyl)-AMP; 5'-Phosphoribosylglycinamide; 5-Amino-4-imidazolecarboxyamide; 5'-Phosphoribosyl-N-formylglycinamide; P1,P4-Bis(5'-xanthosyl) tetraphosphate; Guanosine 3'-diphosphate 5'-triphosphate; 2-(Formamido)-N1-(5'-phosphoribosyl)acetamidine; 1-(5'-Phosphoribosyl)-5-amino-4-imidazolecarboxamide; 1-(5'-Phosphoribosyl)-5-formamido-4-imidazolecarboxamide; 1-(5-Phospho-D-ribosyl)-5-amino-4-imidazolecarboxylate; 1-(5'-Phosphoribosyl)-5-amino-4-(N-succinocarboxamide)-imidazole; 5-Aminoimidazole; Deoxyinosine; Urate-3-ribonucleoside; 5-Ureido-4-imidazole carboxylate; 5-Amino-4-imidazole carboxylate; Acetyl adenylate; Guanosine 3'-phosphate; 2',3'-Cyclic GMP; Imidazolone; 2'-Deoxyinosine 5'-phosphate; P1,P3-Bis(5'-adenosyl) triphosphate; 5'-Benzoylphosphoadenosine; 5'-Butyrylphosphoinosine; 5-Hydroxyisourate; 5-Hydroxy-2-oxo-4-ureido-2,5-dihydro-1H-imidazole-5-carboxylate; 5-Carboxyamino-1-(5-phospho-D-ribosyl)imidazole; N6-Succino-2-amino-2'-deoxyadenylate; dZMP; dZDP; dZTP; 8-Hydroxyadenine; 2,8-Dihydroxyadenine

## Modules complete in this genome
PRPP biosynthesis, ribose-5P => PRPP (M00005)

## Related pathways
Pentose phosphate pathway; Arginine biosynthesis; Alanine, aspartate and glutamate metabolism; Glycine, serine and threonine metabolism; Glyoxylate and dicarboxylate metabolism; Thiamine metabolism; Riboflavin metabolism; Folate biosynthesis
